Menaquinone biosynthesis in Allofranklinella schreckenbergeri

Class: Quinol/quinone metabolism. Proteins placed by automatic annotation (unreviewed entries).

Sub-pathway: menaquinol from 1,4-dihydroxy-2-naphthoate
Step 2 of 2: demethylmenaquinone methyltransferase (EC 2.1.1.163); 2-methoxy-6-polyprenyl-1,4-benzoquinol methylase (EC 2.1.1.201). Genes: ubiE (EBQ25_05035, A0A3M6QBB5)
  a 2-demethylmenaquinol + S-adenosyl-L-methionine = a menaquinol + S-adenosyl-L-homocysteine + H(+) [RHEA:42640]
  a 2-methoxy-6-(all-trans-polyprenyl)benzene-1,4-diol + S-adenosyl-L-methionine = a 5-methoxy-2-methyl-3-(all-trans-polyprenyl)benzene-1,4-diol + S-adenosyl-L-homocysteine + H(+) [RHEA:28286]
